N(7)-methylguanine-tRNA biosynthesis in Mycoplasma struthionis

Class: tRNA modification. Proteins placed by automatic annotation (unreviewed entries).

Member: tRNA (guanine(46)-N(7))-methyltransferase (EC 2.1.1.33). Genes: trmB (EGN60_00670, A0A3G8LFT3)
  guanosine(46) in tRNA + S-adenosyl-L-methionine = N(7)-methylguanosine(46) in tRNA + S-adenosyl-L-homocysteine [RHEA:42708]
